Pathway: Arginine and proline metabolism - Helicobacter bilis
KEGG pathway hbl00330
Organism: Helicobacter bilis (Prokaryotes > Bacteria > Campylobacterota > Helicobacter)
The steps and any description are KEGG's general ones. This genome's genes are matched to them by orthology.
Class: Metabolism > Amino acid metabolism

[Proline degradation, proline => glutamate (module M00970, complete in this genome)]
1) L-Proline => (S)-1-Pyrroline-5-carboxylate. L-Proline + Quinone <=> (S)-1-Pyrroline-5-carboxylate + Hydroquinone (R01253, EC 1.5.5.2). Catalysed by RHH-type transcriptional regulator, proline utilization regulon repressor / proline dehydrogenase / delta 1-pyrroline-5-carboxylate dehydrogenase: XJ32_10330, XJ32_10405.
2) (S)-1-Pyrroline-5-carboxylate <=> L-Glutamate 5-semialdehyde. L-Glutamate 5-semialdehyde <=> (S)-1-Pyrroline-5-carboxylate + H2O (R03314). Non-enzymatic.
3) L-Glutamate 5-semialdehyde => L-Glutamate. L-Glutamate 5-semialdehyde + NADP+ + H2O <=> L-Glutamate + NADPH + H+ (R13148, EC 1.2.1.88). Catalysed by RHH-type transcriptional regulator, proline utilization regulon repressor / proline dehydrogenase / delta 1-pyrroline-5-carboxylate dehydrogenase: XJ32_10330, XJ32_10405.

[Polyamine biosynthesis, arginine => agmatine => putrescine => spermidine (module M00133, partly present)]
1) L-Arginine => Agmatine. L-Arginine <=> Agmatine + CO2 (R00566, EC 4.1.1.19). Catalysed by arginine decarboxylase: XJ32_07940.
2) Agmatine => Putrescine. Reaction R01157. No gene is listed for this step.
3) New starting compound: S-Adenosyl-L-methionine => S-Adenosylmethioninamine. Reaction R00178. No gene is listed for this step.
4) S-Adenosylmethioninamine + Putrescine => Spermidine. S-Adenosylmethioninamine + Putrescine <=> 5'-Methylthioadenosine + Spermidine (R01920, EC 2.5.1.16). Catalysed by spermidine synthase: XJ32_10205.

[Further reactions]
- (S)-1-Pyrroline-5-carboxylate <=> L-Proline. L-Proline + NADP+ <=> (S)-1-Pyrroline-5-carboxylate + NADPH + H+ (R01251, EC 1.5.1.2). Catalysed by pyrroline-5-carboxylate reductase: XJ32_10775.
- (S)-1-Pyrroline-5-carboxylate <=> L-Proline. L-Proline + NAD+ <=> (S)-1-Pyrroline-5-carboxylate + NADH + H+ (R01248, EC 1.5.1.2). Catalysed by pyrroline-5-carboxylate reductase: XJ32_10775.
- L-Arginine => L-Ornithine. L-Arginine + H2O <=> L-Ornithine + Urea (R00551, EC 3.5.3.1). Catalysed by arginase: XJ32_09100.
- Agmatine => N-Carbamoylputrescine. Agmatine + H2O <=> N-Carbamoylputrescine + Ammonia (R01416, EC 3.5.3.12). Catalysed by agmatine deiminase: XJ32_05300.
- N-Carbamoylputrescine => Putrescine. N-Carbamoylputrescine + H2O <=> Putrescine + CO2 + Ammonia (R01152, EC 3.5.1.53). Catalysed by N-carbamoylputrescine amidase: XJ32_00670.
- Carboxyspermidine => Spermidine. Carboxyspermidine <=> Spermidine + CO2 (R09081, EC 4.1.1.96). Catalysed by carboxynorspermidine decarboxylase: XJ32_09185.
- L-Glutamate 5-semialdehyde => L-Glutamate. L-Glutamate 5-semialdehyde + NAD+ + H2O <=> L-Glutamate + NADH + H+ (R00245, EC 1.2.1.88). Catalysed by RHH-type transcriptional regulator, proline utilization regulon repressor / proline dehydrogenase / delta 1-pyrroline-5-carboxylate dehydrogenase: XJ32_10330, XJ32_10405.
- (S)-1-Pyrroline-5-carboxylate => L-Glutamate. (S)-1-Pyrroline-5-carboxylate + NAD+ + 2 H2O <=> L-Glutamate + NADH + H+ (R00707, EC 1.2.1.88). Catalysed by RHH-type transcriptional regulator, proline utilization regulon repressor / proline dehydrogenase / delta 1-pyrroline-5-carboxylate dehydrogenase: XJ32_10330, XJ32_10405.
- L-1-Pyrroline-3-hydroxy-5-carboxylate => Hydroxyproline. Hydroxyproline + NAD+ <=> L-1-Pyrroline-3-hydroxy-5-carboxylate + NADH + H+ (R03291, EC 1.5.1.2). Catalysed by pyrroline-5-carboxylate reductase: XJ32_10775.
- L-1-Pyrroline-3-hydroxy-5-carboxylate => Hydroxyproline. Hydroxyproline + NADP+ <=> L-1-Pyrroline-3-hydroxy-5-carboxylate + NADPH + H+ (R03293, EC 1.5.1.2). Catalysed by pyrroline-5-carboxylate reductase: XJ32_10775.
- L-4-Hydroxyglutamate semialdehyde => L-erythro-4-Hydroxyglutamate. L-erythro-4-Hydroxyglutamate + NADH + H+ <=> L-4-Hydroxyglutamate semialdehyde + NAD+ + H2O (R05051, EC 1.2.1.88). Catalysed by RHH-type transcriptional regulator, proline utilization regulon repressor / proline dehydrogenase / delta 1-pyrroline-5-carboxylate dehydrogenase: XJ32_10330, XJ32_10405.
- L-erythro-4-Hydroxyglutamate => (4R)-4-Hydroxy-2-oxoglutarate. L-erythro-4-Hydroxyglutamate + 2-Oxoglutarate <=> (4R)-4-Hydroxy-2-oxoglutarate + L-Glutamate (R05052, EC 2.6.1.1). Catalysed by aspartate aminotransferase: XJ32_01740.
- L-1-Pyrroline-3-hydroxy-5-carboxylate => L-erythro-4-Hydroxyglutamate. L-1-Pyrroline-3-hydroxy-5-carboxylate + NAD+ + 2 H2O <=> L-erythro-4-Hydroxyglutamate + NADH + H+ (R04444, EC 1.2.1.88). Catalysed by RHH-type transcriptional regulator, proline utilization regulon repressor / proline dehydrogenase / delta 1-pyrroline-5-carboxylate dehydrogenase: XJ32_10330, XJ32_10405.
- L-1-Pyrroline-3-hydroxy-5-carboxylate => L-erythro-4-Hydroxyglutamate. L-1-Pyrroline-3-hydroxy-5-carboxylate + NADP+ + 2 H2O <=> L-erythro-4-Hydroxyglutamate + NADPH + H+ (R04445, EC 1.2.1.88). Catalysed by RHH-type transcriptional regulator, proline utilization regulon repressor / proline dehydrogenase / delta 1-pyrroline-5-carboxylate dehydrogenase: XJ32_10330, XJ32_10405.
- Carboxynorspermidine => Norspermidine. Carboxynorspermidine <=> Norspermidine + CO2 (R09082, EC 4.1.1.96). Catalysed by carboxynorspermidine decarboxylase: XJ32_09185.

[Modules complete in this genome]
- Proline degradation, proline => glutamate (M00970)
